# LOC103871173 targets

Organism: Brassica rapa
Source: PlantRegMap
Method: promoter motif matches that lie in conserved elements or pass the FunTFBS conservation filter

Targets with a functional binding site (FunTFBS) (20):
LOC103834444, LOC103834910, LOC103834992, LOC103836377, LOC103837202, LOC103838254, LOC103839908, LOC103843704, LOC103847517, LOC103847654, LOC103851538, LOC103853873, LOC103858132, LOC103860790, LOC103863744, LOC103868162, LOC103870645, LOC103872458, LOC103872813, LOC103875054

Targets with a motif in a conserved element (151):
LOC103827985, LOC103829041, LOC103829132, LOC103829376, LOC103829402, LOC103829505, LOC103830162, LOC103830561, LOC103830632, LOC103830633, LOC103831638, LOC103831914, LOC103831983, LOC103832389, LOC103833085, LOC103833292, LOC103833565, LOC103834119, LOC103834418, LOC103834437, LOC103834653, LOC103834756, LOC103834972, LOC103835110, LOC103835516,
LOC103835711, LOC103836025, LOC103836518, LOC103836873, LOC103837226, LOC103837613, LOC103837839, LOC103839823, LOC103840261, LOC103840410, LOC103840824, LOC103840900, LOC103841233, LOC103841235, LOC103841292, LOC103842151, LOC103842508, LOC103842898, LOC103843233, LOC103843274, LOC103843275, LOC103843708, LOC103843888, LOC103844080, LOC103844176,
LOC103844219, LOC103844386, LOC103844489, LOC103844490, LOC103845242, LOC103845842, LOC103846627, LOC103847001, LOC103847137, LOC103847305, LOC103847507, LOC103848020, LOC103848030, LOC103849003, LOC103849439, LOC103849674, LOC103849968, LOC103850251, LOC103850520, LOC103850539, LOC103850574, LOC103850678, LOC103850792, LOC103850865, LOC103851190,
LOC103851663, LOC103852700, LOC103852930, LOC103853046, LOC103853273, LOC103853997, LOC103854369, LOC103855212, LOC103855466, LOC103855483, LOC103855716, LOC103855915, LOC103857258, LOC103857678, LOC103857801, LOC103858025, LOC103858854, LOC103858904, LOC103859334, LOC103860004, LOC103860128, LOC103860883, LOC103860892, LOC103860948, LOC103860950,
LOC103860983, LOC103861273, LOC103861552, LOC103862348, LOC103862440, LOC103862449, LOC103862470, LOC103862729, LOC103863107, LOC103863108, LOC103863328, LOC103864134, LOC103864138, LOC103865664, LOC103865954, LOC103866052, LOC103866185, LOC103866241, LOC103866403, LOC103866613, LOC103867108, LOC103867286, LOC103867430, LOC103867481, LOC103867969,
LOC103868615, LOC103868931, LOC103869045, LOC103869078, LOC103869398, LOC103869721, LOC103869741, LOC103870408, LOC103870485, LOC103870546, LOC103870721, LOC103871074, LOC103871832, LOC103871915, LOC103872338, LOC103872870, LOC103872977, LOC103874413, LOC103874499, LOC103874826, LOC103875213, TRNAE-UUC, TRNAF-GAA, TRNAG-GCC, TRNAG-UCC,
TRNAW-CCA

Product: NAC domain-containing protein 19
